# Cell cycle organisation > organellar DNA replication > DNA primase and helicase (TWINKLE)

Organism: Saccharum spontaneum
Source: MapMan bin assignment (PLAZA 5.0)

Genes assigned to this bin (2):
- Sspon.08G0018870-1B
- Sspon.08G0025650-1C

Identifier: 13.5.2
Parent bin: Cell cycle organisation > organellar DNA replication
